A KEGG organism pathway
Organism: Brevibacterium sp. CS2 (Prokaryotes > Bacteria > Actinomycetota > Brevibacterium)
Genes are placed on KEGG's reference pathway by orthology. The organism may not use every step.

Reactions:
  UDP-alpha-D-galactose <=> UDP-glucose. UDP-glucose <=> UDP-alpha-D-galactose (R00291, EC 5.1.3.2). Catalysed by UDP-glucose 4-epimerase: galE (FDF13_05335).
  D-Tagatose 6-phosphate <=> D-Tagatose 1,6-bisphosphate. D-Tagatose 6-phosphate + ATP <=> D-Tagatose 1,6-bisphosphate + ADP (R03236, EC 2.7.1.11). Catalysed by ATP-dependent phosphofructokinase / diphosphate-dependent phosphofructokinase: FDF13_00490.
  D-Glucose 1-phosphate <=> UDP-glucose. UTP + D-Glucose 1-phosphate <=> Diphosphate + UDP-glucose (R00289, EC 2.7.7.9). Catalysed by UTP--glucose-1-phosphate uridylyltransferase: galU (FDF13_06400).
  D-Glucose 1-phosphate <=> alpha-D-Glucose 6-phosphate (R00959, EC 5.4.2.2). Catalysed by phosphoglucomutase: FDF13_02520.

Compounds on the reference map, across all species:
UDP-glucose; D-Glucose; UDP-alpha-D-galactose; D-Fructose 6-phosphate; Sucrose; D-Fructose; D-Glucose 1-phosphate; Glycerone phosphate; Glycerol; D-Glyceraldehyde 3-phosphate; D-Galactose; myo-Inositol; D-Mannose; Lactose; alpha-D-Glucose; alpha-D-Galactose 1-phosphate; Raffinose; D-Glyceraldehyde; alpha-D-Glucose 6-phosphate; D-Sorbitol; D-Tagatose; D-Galactonate; alpha-D-Galactose; D-Tagatose 6-phosphate; D-Galactose 6-phosphate; N-Acetyl-D-galactosamine; 2-Dehydro-3-deoxy-D-galactonate; alpha-D-Galactosyl-(1->3)-1D-myo-inositol; 2-Dehydro-3-deoxy-6-phospho-D-galactonate; Stachyose; Galactitol; D-Galactosamine; D-Galactono-1,5-lactone; D-Galactono-1,4-lactone; UDP-alpha-D-galactofuranose; D-Tagatose 1,6-bisphosphate; Lactose 6'-phosphate; Melibiitol; Epimelibiose; 3-beta-D-Galactosyl-sn-glycerol; Melibiose; D-Gal alpha 1->6D-Gal alpha 1->6D-Glucose; Galactan; Galactitol 1-phosphate; N-Acetyl-D-galactosamine 6-phosphate; D-Galactosamine 6-phosphate

Name of this pathway: Galactose metabolism - Brevibacterium sp. CS2
KEGG pathway bri00052
Class: Metabolism > Carbohydrate metabolism

Related pathways:
  Glycolysis / Gluconeogenesis; Pentose phosphate pathway; Pentose and glucuronate interconversions; Fructose and mannose metabolism; Amino sugar and nucleotide sugar metabolism
